A KEGG organism pathway
Organism: Carnobacterium inhibens (Prokaryotes > Bacteria > Bacilli > Carnobacterium)
Derived from the reference map by orthology, which does not show that the pathway is active here.

Reactions:
L-Glutamate => gamma-L-Glutamyl-L-cysteine. ATP + L-Glutamate + L-Cysteine <=> ADP + Orthophosphate + gamma-L-Glutamyl-L-cysteine (R00894, EC 6.3.2.2). Catalysed by glutamate---cysteine ligase: Q783_03925.
NADPH + Glutathione disulfide => NADP+ + Glutathione. 2 Glutathione + NADP+ <=> Glutathione disulfide + NADPH + H+ (R00115, EC 1.8.1.7). Catalysed by glutathione reductase (NADPH): Q783_08285.
Glutathione => Glutathione disulfide. Hydrogen peroxide + 2 Glutathione <=> Glutathione disulfide + 2 H2O (R00274, EC 1.11.1.9). Catalysed by glutathione peroxidase: Q783_01600.
NADP+ => NADPH. 6-Phospho-D-gluconate + NADP+ <=> D-Ribulose 5-phosphate + CO2 + NADPH + H+ (R01528, EC 1.1.1.44). Catalysed by 6-phosphogluconate dehydrogenase: Q783_02930, Q783_09585.
NADP+ => NADPH. beta-D-Glucose 6-phosphate + NADP+ <=> D-Glucono-1,5-lactone 6-phosphate + NADPH + H+ (R02736, EC 1.1.1.363, 1.1.1.49). Catalysed by glucose-6-phosphate 1-dehydrogenase: Q783_06185.

The pathway described above: Glutathione metabolism - Carnobacterium inhibens
KEGG pathway caw00480
Class: Metabolism > Metabolism of other amino acids
